Lipoprotein biosynthesis (signal peptide cleavage) in Thermosulfurimonas marina

Class: Protein modification. Proteins placed by automatic annotation (unreviewed entries).

Other members. Genes: lspA (FVE67_04325, A0A6H1WS68)
